L-threonine degradation via oxydo-reductase pathway in Nitrospira moscoviensis

Class: Amino-acid degradation. Proteins placed by automatic annotation (unreviewed entries).

Sub-pathway: glycine from L-threonine
Step 2 of 2: glycine C-acetyltransferase (EC 2.3.1.29). Genes: kbl (NITMOv2_4547, A0A0K2GJ14)
  glycine + acetyl-CoA = (2S)-2-amino-3-oxobutanoate + CoA [RHEA:20736]
